Tyrosine metabolism in Bacillus massiliosenegalensis JC6
Subsystem of AGORA2 Bacillus massiliosenegalensis JC6, a genome-scale metabolic model of Bacillus massiliosenegalensis JC6, version 2.01. It holds 7 reactions and 14 genes.

- 3-Hydroxyphenylacetate + proton + Nicotinamide adenine dinucleotide - reduced + O2 -> (3,4-dihydroxyphenyl)acetate + Water + Nicotinamide adenine dinucleotide in the cytosol. 3-Hydroxyphenylacetate,NADH:oxygen oxidoreductase (3-hydroxylating) (EC 1.14.13.3), encoded by BMSHG_RS04195.
- (3,4-dihydroxyphenyl)acetate + O2 -> 5-Carboxymethyl-2-hydroxymuconate semialdehyde + proton in the cytosol. 3,4-dihydroxyphenylacetate 2,3-dioxygenase (EC 1.13.11.15), encoded by BMSHG_RS03570.
- 5-Carboxymethyl-2-hydroxymuconate semialdehyde + Water + Nicotinamide adenine dinucleotide -> 5-Carboxymethyl-2-hydroxymuconate + 2 proton + Nicotinamide adenine dinucleotide - reduced in the cytosol. 4 carboxy 2 hydroxymuconate 6 semialdehyde dehydrogenase (EC 1.1.1.312), encoded by BMSHG_RS03600.
- 4-hydroxyphenylacetate + proton + Nicotinamide adenine dinucleotide - reduced + O2 -> (3,4-dihydroxyphenyl)acetate + Water + Nicotinamide adenine dinucleotide in the cytosol. 4-hydroxyphenylacetate,nadh[c]:oxygen oxidoreductase (3-hydroxylating) (EC 1.14.13.3), encoded by BMSHG_RS04195.
- Nicotinamide adenine dinucleotide + Prephenate -> 3-(4-hydroxyphenyl)pyruvate + Carbon dioxide + Nicotinamide adenine dinucleotide - reduced in the cytosol. prephenate dehydrogenase (EC 1.3.1.12), encoded by BMSHG_RS09935.
- 2-Oxoglutarate + L-tyrosine <-> 3-(4-hydroxyphenyl)pyruvate + L-glutamate in the cytosol. Tyrosine Transaminase (EC 2.6.1.1, 2.6.1.5, 2.6.1.57, 2.6.1.9), encoded by (BMSHG_RS18430 or BMSHG_RS06305 or BMSHG_RS19315 or BMSHG_RS18740 or BMSHG_RS06315 or BMSHG_RS18370 or BMSHG_RS03905 or BMSHG_RS09200) or ((BMSHG_RS06310 or BMSHG_RS09940) and (BMSHG_RS09940 or BMSHG_RS06310)).
- Nicotinamide adenine dinucleotide phosphate + Prephenate -> 3-(4-hydroxyphenyl)pyruvate + Carbon dioxide + Nicotinamide adenine dinucleotide phosphate - reduced in the cytosol. PrephenateNADP+ oxidoreductase(decarboxylating) (EC 1.3.1.13), encoded by BMSHG_RS09935.

Genes: BMSHG_RS04195, BMSHG_RS03600, BMSHG_RS03570, BMSHG_RS09935, BMSHG_RS18430, BMSHG_RS06305, BMSHG_RS19315, BMSHG_RS18740, BMSHG_RS06315, BMSHG_RS18370, BMSHG_RS03905, BMSHG_RS09200, BMSHG_RS06310, BMSHG_RS09940